Valine, leucine and isoleucine biosynthesis - Sutcliffiella cohnii
KEGG pathway bcoh00290
Organism: Sutcliffiella cohnii (Prokaryotes > Bacteria > Bacilli > Sutcliffiella)
Projected from a reference pathway through KEGG orthologs, so not all of it need apply to this organism.
Only part of this genome's gene assignments is listed here.
Class: Metabolism > Amino acid metabolism

Reactions
* Pyruvate => (S)-2-Acetolactate. (S)-2-Acetolactate + CO2 <=> 2 Pyruvate (R00226, EC 2.2.1.6). Catalysed by acetolactate synthase I/III small subunit: BC6307_02260.
* 2-Oxobutanoate => (S)-2-Aceto-2-hydroxybutanoate. Pyruvate + 2-Oxobutanoate <=> (S)-2-Aceto-2-hydroxybutanoate + CO2 (R08648, EC 2.2.1.6). Catalysed by acetolactate synthase I/III small subunit: BC6307_02260.

Modules complete in this genome
* Valine/isoleucine biosynthesis, pyruvate => valine / 2-oxobutanoate => isoleucine (M00019)
* Isoleucine biosynthesis, threonine => 2-oxobutanoate => isoleucine (M00570)
